MapMan bin: Cell wall organisation > cellulose > cellulose synthase complex (CSC) > microtubule-dependent CSC insertion
Species: Cucumis sativus L.
Database: MapMan bin assignment (PLAZA 5.0)
Identifier: 21.1.1.4
Parent bin: Cell wall organisation > cellulose > cellulose synthase complex (CSC)
Child terms with annotated genes: Cell wall organisation > cellulose > cellulose synthase complex (CSC) > microtubule-dependent CSC insertion > microtubule-interacting protein (CC) (2); Cell wall organisation > cellulose > cellulose synthase complex (CSC) > microtubule-dependent CSC insertion > regulatory protein (CSI) (2); Cell wall organisation > cellulose > cellulose synthase complex (CSC) > microtubule-dependent CSC insertion > regulatory protein (CMU) (3); Cell wall organisation > cellulose > cellulose synthase complex (CSC) > microtubule-dependent CSC insertion > matrix polysaccharide-trafficking kinesin (FRA) (1)

Cell wall organisation > cellulose > cellulose synthase complex (CSC) > microtubule-dependent CSC insertion > microtubule-interacting protein (CC) (2):
- CsaV3_2G026590
- CsaV3_6G043330

Cell wall organisation > cellulose > cellulose synthase complex (CSC) > microtubule-dependent CSC insertion > regulatory protein (CSI) (2):
- CsaV3_6G045710
- CsaV3_4G028120

Cell wall organisation > cellulose > cellulose synthase complex (CSC) > microtubule-dependent CSC insertion > regulatory protein (CMU) (3):
- CsaV3_4G006860
- CsaV3_6G008780
- CsaV3_1G001540

Cell wall organisation > cellulose > cellulose synthase complex (CSC) > microtubule-dependent CSC insertion > matrix polysaccharide-trafficking kinesin (FRA) (1):
- CsaV3_4G034600
